Galactose metabolism in Aspergillus sydowii CBS 593.65

Class: Carbohydrate metabolism. Proteins placed by automatic annotation (unreviewed entries).

Member: UDP-glucose--hexose-1-phosphate uridylyltransferase (EC 2.7.7.12). Genes: ASPSYDRAFT_45288 (A0A1L9THG9)
  alpha-D-galactose 1-phosphate + UDP-alpha-D-glucose = alpha-D-glucose 1-phosphate + UDP-alpha-D-galactose [RHEA:13989]
Member: UDP-glucose 4-epimerase (EC 5.1.3.2). Genes: ASPSYDRAFT_91369 (A0A1L9TCC5)
  UDP-alpha-D-glucose = UDP-alpha-D-galactose [RHEA:22168]
